Pathway: Citrate cycle (TCA cycle) - Agaricus bisporus var. burnettii JB137-S8
KEGG pathway abp00020
Organism: Agaricus bisporus var. burnettii JB137-S8 (Eukaryotes > Fungi > Basidiomycetes > Agaricomycetes)
Projected from a reference pathway through KEGG orthologs, so not all of it need apply to this organism.
Class: Metabolism > Carbohydrate metabolism

## Citrate cycle (TCA cycle, Krebs cycle) (module M00009, complete in this genome)
(1) Acetyl-CoA + Oxaloacetate <=> Citrate. Citrate + CoA <=> Acetyl-CoA + H2O + Oxaloacetate (R00351, EC 2.3.3.1, 2.3.3.5). Catalysed by citrate synthase: AGABI1DRAFT_114936 (AGABI1DRAFT114936), AGABI1DRAFT_129944 (AGABI1DRAFT129944); 2-methylcitrate synthase: AGABI1DRAFT_111317 (AGABI1DRAFT111317).
(2) Citrate <=> Isocitrate. Citrate <=> cis-Aconitate + H2O (R01325, EC 4.2.1.3). Catalysed by aconitate hydratase: AGABI1DRAFT_101681 (AGABI1DRAFT101681), AGABI1DRAFT_115196 (AGABI1DRAFT115196). Then: Isocitrate <=> cis-Aconitate + H2O (R01900, EC 4.2.1.3). Catalysed by aconitate hydratase: AGABI1DRAFT_101681, AGABI1DRAFT_115196. Alternatively: Citrate <=> Isocitrate (R01324, EC 4.2.1.3). Catalysed by aconitate hydratase: AGABI1DRAFT_101681, AGABI1DRAFT_115196.
(3) Isocitrate => 2-Oxoglutarate. Isocitrate + NADP+ <=> Oxalosuccinate + NADPH + H+ (R01899, EC 1.1.1.42). Catalysed by isocitrate dehydrogenase: AGABI1DRAFT_86060 (AGABI1DRAFT86060). Then: Oxalosuccinate <=> 2-Oxoglutarate + CO2 (R00268, EC 1.1.1.42). Catalysed by isocitrate dehydrogenase: AGABI1DRAFT_86060. Alternatively: Isocitrate + NADP+ <=> 2-Oxoglutarate + CO2 + NADPH + H+ (R00267, EC 1.1.1.42). Catalysed by isocitrate dehydrogenase: AGABI1DRAFT_86060. Alternatively: Isocitrate + NAD+ <=> 2-Oxoglutarate + CO2 + NADH + H+ (R00709, EC 1.1.1.41). Catalysed by isocitrate dehydrogenase (NAD+): AGABI1DRAFT_113316 (AGABI1DRAFT113316), AGABI1DRAFT_113330 (AGABI1DRAFT113330).
(4) 2-Oxoglutarate + Enzyme N6-(lipoyl)lysine => [Dihydrolipoyllysine-residue succinyltransferase] S-succinyldihydrolipoyllysine. 2-Oxoglutarate + Thiamin diphosphate <=> 3-Carboxy-1-hydroxypropyl-ThPP + CO2 (R00621, EC 1.2.4.2). Catalysed by 2-oxoglutarate dehydrogenase E1 component: AGABI1DRAFT_113697 (AGABI1DRAFT113697). Then: 3-Carboxy-1-hydroxypropyl-ThPP + Enzyme N6-(lipoyl)lysine <=> [Dihydrolipoyllysine-residue succinyltransferase] S-succinyldihydrolipoyllysine + Thiamin diphosphate (R03316, EC 1.2.4.2). Catalysed by 2-oxoglutarate dehydrogenase E1 component: AGABI1DRAFT_113697. Alternatively: 2-Oxoglutarate + Enzyme N6-(lipoyl)lysine <=> [Dihydrolipoyllysine-residue succinyltransferase] S-succinyldihydrolipoyllysine + CO2 (R01700, EC 1.2.4.2). Catalysed by 2-oxoglutarate dehydrogenase E1 component: AGABI1DRAFT_113697.
(5) [Dihydrolipoyllysine-residue succinyltransferase] S-succinyldihydrolipoyllysine <=> Succinyl-CoA + Enzyme N6-(dihydrolipoyl)lysine. Succinyl-CoA + Enzyme N6-(dihydrolipoyl)lysine <=> CoA + [Dihydrolipoyllysine-residue succinyltransferase] S-succinyldihydrolipoyllysine (R02570, EC 2.3.1.61). Catalysed by 2-oxoglutarate dehydrogenase E2 component (dihydrolipoamide succinyltransferase): AGABI1DRAFT_115283 (AGABI1DRAFT115283).
(6) Enzyme N6-(dihydrolipoyl)lysine <=> Enzyme N6-(lipoyl)lysine. Enzyme N6-(dihydrolipoyl)lysine + NAD+ <=> Enzyme N6-(lipoyl)lysine + NADH + H+ (R07618, EC 1.8.1.4). Catalysed by dihydrolipoyl dehydrogenase: AGABI1DRAFT_113912 (AGABI1DRAFT113912).
(7) Succinyl-CoA <=> Succinate. GTP + Succinate + CoA <=> GDP + Orthophosphate + Succinyl-CoA (R00432, EC 6.2.1.4). Catalysed by succinyl-CoA synthetase alpha subunit: AGABI1DRAFT_110164 (AGABI1DRAFT110164); succinyl-CoA synthetase beta subunit: AGABI1DRAFT_110105 (AGABI1DRAFT110105). Alternatively: ITP + Succinate + CoA <=> IDP + Orthophosphate + Succinyl-CoA (R00727, EC 6.2.1.4). Catalysed by succinyl-CoA synthetase alpha subunit: AGABI1DRAFT_110164; succinyl-CoA synthetase beta subunit: AGABI1DRAFT_110105.
(8) Succinate <=> Fumarate. Quinone + Succinate <=> Hydroquinone + Fumarate (R02164, EC 1.3.5.1). Catalysed by succinate dehydrogenase (ubiquinone) flavoprotein subunit: SDH1 (AGABI1DRAFT111304); succinate dehydrogenase (ubiquinone) iron-sulfur subunit: SDH2 (AGABI1DRAFT115047); succinate dehydrogenase (ubiquinone) cytochrome b560 subunit: SDH3 (AGABI1DRAFT101253), SDH3.2 (AGABI1DRAFT52249); succinate dehydrogenase (ubiquinone) membrane anchor subunit: SDH4 (AGABI1DRAFT87403).
(9) Fumarate <=> (S)-Malate. (S)-Malate <=> Fumarate + H2O (R01082, EC 4.2.1.2). Catalysed by fumarate hydratase, class II: AGABI1DRAFT_110391 (AGABI1DRAFT110391).
(10) (S)-Malate <=> Oxaloacetate. (S)-Malate + NAD+ <=> Oxaloacetate + NADH + H+ (R00342, EC 1.1.1.37). Catalysed by malate dehydrogenase: AGABI1DRAFT_115666 (AGABI1DRAFT115666), AGABI1DRAFT_119105 (AGABI1DRAFT119105).

## Pyruvate oxidation, pyruvate => acetyl-CoA (module M00307, complete in this genome)
(1) Pyruvate + Thiamin diphosphate => 2-(alpha-Hydroxyethyl)thiamine diphosphate. Pyruvate + Thiamin diphosphate <=> 2-(alpha-Hydroxyethyl)thiamine diphosphate + CO2 (R00014, EC 1.2.4.1). Catalysed by pyruvate dehydrogenase E1 component subunit alpha: AGABI1DRAFT_115931 (AGABI1DRAFT115931); pyruvate dehydrogenase E1 component subunit beta: AGABI1DRAFT_39078 (AGABI1DRAFT39078).
(2) 2-(alpha-Hydroxyethyl)thiamine diphosphate + Enzyme N6-(lipoyl)lysine <=> [Dihydrolipoyllysine-residue acetyltransferase] S-acetyldihydrolipoyllysine + Thiamin diphosphate (R03270, EC 1.2.4.1). Catalysed by pyruvate dehydrogenase E1 component subunit alpha: AGABI1DRAFT_115931; pyruvate dehydrogenase E1 component subunit beta: AGABI1DRAFT_39078.
(3) [Dihydrolipoyllysine-residue acetyltransferase] S-acetyldihydrolipoyllysine <=> Acetyl-CoA + Enzyme N6-(dihydrolipoyl)lysine. Acetyl-CoA + Enzyme N6-(dihydrolipoyl)lysine <=> CoA + [Dihydrolipoyllysine-residue acetyltransferase] S-acetyldihydrolipoyllysine (R02569, EC 2.3.1.12). Catalysed by pyruvate dehydrogenase E2 component (dihydrolipoyllysine-residue acetyltransferase): AGABI1DRAFT_66736 (AGABI1DRAFT66736).
* Alternative to steps 1-3: Pyruvate => Acetyl-CoA. Pyruvate + CoA + NAD+ <=> Acetyl-CoA + CO2 + NADH + H+ (R00209, EC 1.2.1.104). Catalysed by pyruvate dehydrogenase E1 component subunit alpha: AGABI1DRAFT_115931; pyruvate dehydrogenase E1 component subunit beta: AGABI1DRAFT_39078; dihydrolipoyl dehydrogenase: AGABI1DRAFT_113912; pyruvate dehydrogenase E2 component (dihydrolipoyllysine-residue acetyltransferase): AGABI1DRAFT_66736.
(4) Enzyme N6-(dihydrolipoyl)lysine <=> Enzyme N6-(lipoyl)lysine. Reaction R07618 (AGABI1DRAFT_113912), as in step 6 of module M00009.

## Further reactions
* Acetyl-CoA + Oxaloacetate <=> Citrate. ATP + Citrate + CoA <=> ADP + Orthophosphate + Acetyl-CoA + Oxaloacetate (R00352, EC 2.3.3.8). Catalysed by ATP citrate (pro-S)-lyase: AGABI1DRAFT_115583 (AGABI1DRAFT115583).
* Oxaloacetate => Phosphoenolpyruvate. ATP + Oxaloacetate <=> ADP + Phosphoenolpyruvate + CO2 (R00341, EC 4.1.1.49). Catalysed by phosphoenolpyruvate carboxykinase (ATP): AGABI1DRAFT_112531 (AGABI1DRAFT112531).
* Pyruvate => Oxaloacetate. ATP + Pyruvate + HCO3- <=> ADP + Orthophosphate + Oxaloacetate (R00344, EC 6.4.1.1). Catalysed by pyruvate carboxylase: AGABI1DRAFT_112162 (AGABI1DRAFT112162), AGABI1DRAFT_78556 (AGABI1DRAFT78556).

## Modules complete in this genome
* Citrate cycle, first carbon oxidation, oxaloacetate => 2-oxoglutarate (M00010)
* Citrate cycle, second carbon oxidation, 2-oxoglutarate => oxaloacetate (M00011)
* Gluconeogenesis, oxaloacetate => fructose-6P (M00003)
* Citrate cycle (TCA cycle, Krebs cycle) (M00009)
* Pyruvate oxidation, pyruvate => acetyl-CoA (M00307)
